NADH dehydrogenase in Sneathia vaginalis SN35

Genome GCF_000973085.1 (Fusobacteriota); 1 of 15 orthologous groups present.

- NuoI, Formate hydrogenlyase subunit 6/NADH:ubiquinone oxidoreductase 23 kD subunit (chain I) (COG1143; EC 7.1.1.2): VC03_RS03425 (WP_046328678.1, 1165 aa)
Not found in this genome: NuoB (COG0377), NuoD (COG0649), NuoK (COG0713), NuoA (COG0838), NuoJ (COG0839), NuoC (COG0852), NuoH (COG1005), NuoN (COG1007), NuoM (COG1008), NuoL (COG1009), NuoG (COG1034), NuoF (COG1894), NuoE (COG1905), NDUFA12 (COG3761)
